Organism: Musa acuminata
Source: MapMan bin assignment (PLAZA 5.0)

Genes assigned to this bin (6):
Ma02_g18450 Ma03_g16200 Ma03_g27100 Ma06_g02690 Ma07_g09020 Ma08_g05340

MapMan bin: Phytohormone action > salicylic acid > perception and signal transduction > receptor protein (NPR1)
Identifier: 11.8.2.2
Parent bin: Phytohormone action > salicylic acid > perception and signal transduction
